Malonyl-CoA biosynthesis in Vibrio renipiscarius

Class: Lipid metabolism. Proteins placed by automatic annotation (unreviewed entries).

Sub-pathway: malonyl-CoA from acetyl-CoA
Step 1 of 1: biotin carboxylase (EC 6.3.4.14). Genes: OJ16_08475 (A0A0C2NYK7)
  N(6)-biotinyl-L-lysyl-[protein] + hydrogencarbonate + ATP = N(6)-carboxybiotinyl-L-lysyl-[protein] + ADP + phosphate + H(+) [RHEA:13501]
Step 1 of 1: acetyl-CoA carboxytransferase (EC 2.1.3.15). Genes: accD (OJ16_09995, A0A0C2NGK7), accA (OJ16_03560, A0A0C2NWB6)
  N(6)-carboxybiotinyl-L-lysyl-[protein] + acetyl-CoA = N(6)-biotinyl-L-lysyl-[protein] + malonyl-CoA [RHEA:54728]
